L-serine biosynthesis in Candidatus Electrothrix marina

Class: Amino-acid biosynthesis. Proteins placed by automatic annotation (unreviewed entries).

Sub-pathway: L-serine from 3-phospho-D-glycerate
Step 1 of 3: phosphoglycerate dehydrogenase (EC 1.1.1.95). Genes: VU01_11192 (A0A444JES8)
  (2R)-3-phosphoglycerate + NAD(+) = 3-phosphooxypyruvate + NADH + H(+) [RHEA:12641]
Step 2 of 3: phosphoserine transaminase (EC 2.6.1.52). Genes: serC (VU01_12394, A0A444JD22)
  O-phospho-L-serine + 2-oxoglutarate = 3-phosphooxypyruvate + L-glutamate [RHEA:14329]
  4-(phosphooxy)-L-threonine + 2-oxoglutarate = (R)-3-hydroxy-2-oxo-4-phosphooxybutanoate + L-glutamate [RHEA:16573]
